A KEGG organism pathway
Organism: Coccidioides immitis (Eukaryotes > Fungi > Ascomycetes > Eurotiomycetes)
Projected from a reference pathway through KEGG orthologs, so not all of it need apply to this organism.

Reaction sequence 1
(1) L-Glutamate => gamma-L-Glutamyl-L-cysteine. ATP + L-Glutamate + L-Cysteine <=> ADP + Orthophosphate + gamma-L-Glutamyl-L-cysteine (R00894, EC 6.3.2.2). Catalysed by glutamate---cysteine ligase catalytic subunit: CIMG_00084; glutamate---cysteine ligase regulatory subunit: CIMG_00131.
(2) gamma-L-Glutamyl-L-cysteine => Glutathione. ATP + gamma-L-Glutamyl-L-cysteine + Glycine <=> ADP + Orthophosphate + Glutathione (R00497, EC 6.3.2.3). Catalysed by glutathione synthase: CIMG_06002.

Further reactions
* 5-Oxoproline => L-Glutamate. ATP + 5-Oxoproline + 2 H2O <=> ADP + Orthophosphate + L-Glutamate (R00251, EC 3.5.2.9). Catalysed by 5-oxoprolinase (ATP-hydrolysing): CIMG_00961.
* NADPH + Glutathione disulfide => NADP+ + Glutathione. 2 Glutathione + NADP+ <=> Glutathione disulfide + NADPH + H+ (R00115, EC 1.8.1.7). Catalysed by glutathione reductase (NADPH): CIMG_03087.
* Glutathione => Cys-Gly + L-Glutamate. Glutathione + H2O <=> Cys-Gly + L-Glutamate (R00494, EC 3.4.19.13). Catalysed by gamma-glutamyltranspeptidase / glutathione hydrolase: CIMG_05765, CIMG_01983.
* Cys-Gly => Glycine + L-Cysteine. Cys-Gly + H2O <=> L-Cysteine + Glycine (R00899, EC 3.4.13.-). Catalysed by Cys-Gly metallodipeptidase DUG1: CIMG_02104.
* Glutathione + L-Amino acid => (5-L-Glutamyl)-L-amino acid + Cys-Gly. Glutathione + L-Amino acid <=> Cys-Gly + (5-L-Glutamyl)-L-amino acid (R01262, EC 2.3.2.2). Catalysed by gamma-glutamyltranspeptidase / glutathione hydrolase: CIMG_05765, CIMG_01983.
* RX + Glutathione => R-S-Glutathione. RX + Glutathione <=> Halide + R-S-Glutathione (R03522, EC 2.5.1.18). Catalysed by glutathione S-transferase: CIMG_00861, CIMG_02455, CIMG_00124, CIMG_00771, CIMG02998 (CIMG_11036), CIMG_03767, CIMG_01614.
* R-S-Glutathione => R-S-Cysteinylglycine + L-Glutamate. R-S-Glutathione + H2O <=> R-S-Cysteinylglycine + L-Glutamate (R03916, EC 2.3.2.2). Catalysed by gamma-glutamyltranspeptidase / glutathione hydrolase: CIMG_05765, CIMG_01983.
* R-S-Cysteinylglycine => S-Substituted L-cysteine + Glycine. R-S-Cysteinylglycine + H2O <=> S-Substituted L-cysteine + Glycine (R04951, EC 3.4.13.-). Catalysed by Cys-Gly metallodipeptidase DUG1: CIMG_02104.
* Glutathione <=> Cys-Gly + 5-Oxoproline (R11861, EC 4.3.2.7). Catalysed by glutathione-specific gamma-glutamylcyclotransferase: CIMG_07654.
* Glutathione => Glutathione disulfide. 2 Glutathione + ROOH <=> Glutathione disulfide + H2O + ROH (R12578, EC 1.11.1.27). Catalysed by glutaredoxin/glutathione-dependent peroxiredoxin: CIMG_08865.
* Tryparedoxin => Tryparedoxin disulfide. 2'-Deoxyribonucleoside diphosphate + Tryparedoxin disulfide + H2O <=> Ribonucleoside diphosphate + Tryparedoxin (R08363, EC 1.17.4.1). Catalysed by ribonucleoside-diphosphate reductase subunit M1: CIMG_04098; ribonucleoside-diphosphate reductase subunit M2: CIMG_09346.
* Trypanothione => Trypanothione disulfide. 2'-Deoxyribonucleoside diphosphate + Trypanothione disulfide + H2O <=> Ribonucleoside diphosphate + Trypanothione (R08364, EC 1.17.4.1). Catalysed by ribonucleoside-diphosphate reductase subunit M1: CIMG_04098; ribonucleoside-diphosphate reductase subunit M2: CIMG_09346.
* NADP+ => NADPH. Isocitrate + NADP+ <=> 2-Oxoglutarate + CO2 + NADPH + H+ (R00267, EC 1.1.1.42). Catalysed by isocitrate dehydrogenase: CIMG_07673.
* NADP+ => NADPH. 6-Phospho-D-gluconate + NADP+ <=> D-Ribulose 5-phosphate + CO2 + NADPH + H+ (R01528, EC 1.1.1.44). Catalysed by 6-phosphogluconate dehydrogenase: CIMG_01153.
* NADP+ => NADPH. beta-D-Glucose 6-phosphate + NADP+ <=> D-Glucono-1,5-lactone 6-phosphate + NADPH + H+ (R02736, EC 1.1.1.363, 1.1.1.49). Catalysed by glucose-6-phosphate 1-dehydrogenase: CIMG_07661.
* L-Ornithine => Putrescine. L-Ornithine <=> Putrescine + CO2 (R00670, EC 4.1.1.17). Catalysed by ornithine decarboxylase: CIMG_09566, CIMG_08778.
* Putrescine => Spermidine. S-Adenosylmethioninamine + Putrescine <=> 5'-Methylthioadenosine + Spermidine (R01920, EC 2.5.1.16). Catalysed by spermidine synthase: CIMG_09600.
* Cadaverine => Aminopropylcadaverine. S-Adenosylmethioninamine + Cadaverine <=> 5'-Methylthioadenosine + Aminopropylcadaverine (R08359, EC 2.5.1.16). Catalysed by spermidine synthase: CIMG_09600.

This pathway is Glutathione metabolism - Coccidioides immitis.
KEGG pathway cim00480
Class: Metabolism > Metabolism of other amino acids

Modules complete in this genome
* Glutathione biosynthesis, glutamate => glutathione (M00118)
